Other types of O-glycan biosynthesis - Carettochelys insculpta (pitted-shelled turtle)
KEGG pathway ciz00514
Organism: Carettochelys insculpta (pitted-shelled turtle) (Eukaryotes > Animals > Reptiles > Testudines)
Projected from a reference pathway through KEGG orthologs, so not all of it need apply to this organism.
Only part of this genome's gene assignments is listed here.
Class: Metabolism > Glycan biosynthesis and metabolism

O-linked glycosylation is the attachment of monosaccharides to the hydroxyl groups of amino acids, mostly serine and threonine, and is found in eukaryotes, archaea and bacteria. O-glycans exhibit diverse types of modifications where the innermost monosaccharide is N-acetylgalactosamine (map00512), mannose in mammals (map00515), and others (this map) including N-acetylglucosamine, fucose, glucose, galactose, mannose in yeast and arabinose in plants.

Reactions:
- UDP-alpha-D-galactose + Procollagen 5-hydroxy-L-lysine <=> UDP + 5-(D-Galactosyloxy)-L-lysine-procollagen (R03380, EC 2.4.1.50). Catalysed by collagen beta-1,O-galactosyltransferase: COLGALT1 (142002971), COLGALT2 (142017514); lysyl hydroxylase/galactosyltransferase/glucosyltransferase: PLOD3 (142005943).
- UDP-glucose + 5-(D-Galactosyloxy)-L-lysine-procollagen <=> UDP + 1,2-D-Glucosyl-5-D-(galactosyloxy)-L-lysine-procollagen (R04491, EC 2.4.1.66). Catalysed by lysyl hydroxylase/galactosyltransferase/glucosyltransferase: PLOD3.
- UDP-N-acetyl-D-galactosamine + [Protein]-L-serine <=> UDP + Tn antigen (R05907, EC 2.4.1.41). Catalysed by polypeptide N-acetylgalactosaminyltransferase: GALNT6 (142002975), GALNT8 (142007117), GALNT15 (142007907), GALNT12 (142008712), GALNT11 (142008940), GALNT1 (142009653), GALNT2 (142010345), GALNT14 (142011042), GALNTL6 (142012066), GALNT7 (142012564), GALNT16 (142014518), GALNT18 (142014577), GALNT3 (142016729), GALNT13 (142017030), GALNT5 (142017074), GALNT10 (142021397), GALNT4 (142022326), GALNT9 (142022655), GALNT17 (142023112).
- UDP-D-galactose + Tn antigen <=> UDP + Thomsen-Friedenreich antigen (R05908, EC 2.4.1.122). Catalysed by glycoprotein-N-acetylgalactosamine 3-beta-galactosyltransferase: 142003145, 142003147, C1GALT1 (142007982); C1GALT1-specific chaperone 1: C1GALT1C1 (142020184).
- Dolichyl phosphate D-mannose + [Protein]-L-serine <=> Dolichyl phosphate + G13027 (R07620, EC 2.4.1.109). Catalysed by dolichyl-phosphate-mannose-protein mannosyltransferase: POMT2 (142014321), POMT1 (142024038).
- UDP-D-xylose + G13051 <=> UDP + G03532 (R09290, EC 2.4.2.42). Catalysed by UDP-D-xylose:beta-D-glucoside alpha-1,3-D-xylosyltransferase: GXYLT1 (142007432), GXYLT2 (142018961).
- GDP-L-fucose + [Protein]-L-serine <=> GDP + G13052 (R09295, EC 2.4.1.221). Catalysed by peptide-O-fucosyltransferase: POFUT2 (142016963), POFUT1 (142022142).
- UDP-N-acetyl-D-glucosamine + G13052 <=> UDP + G13053 (R09296, EC 2.4.1.222). Catalysed by fringe: MFNG (142007278), LFNG (142021670), RFNG (142023381).
- CMP-N-acetylneuraminate + G13054 <=> CMP + G05914 (R09297, EC 2.4.3.6). Catalysed by N-acetyllactosaminide alpha-2,3-sialyltransferase (sialyltransferase 6): ST3GAL3 (142017627).
- CMP-N-acetylneuraminate + G13054 <=> CMP + G10982 (R09298, EC 2.4.3.1). Catalysed by beta-galactoside alpha-2,6-sialyltransferase (sialyltransferase 1): ST6GAL1 (142018728); beta-galactoside alpha-2,6-sialyltransferase (sialyltransferase 2): ST6GAL2 (142006558).
- UDP-D-galactose + G13053 <=> UDP + G13054 (R09299, EC 2.4.1.-). Catalysed by beta-1,4-galactosyltransferase 1: B4GALT1 (142013300); beta-1,4-galactosyltransferase 2: B4GALT2 (142017826); beta-1,4-galactosyltransferase 3: 142003593, B4GALT3 (142003680), 142016193.
- UDP-N-acetyl-D-glucosamine + [Protein]-L-serine <=> UDP + G12573 (R09304, EC 2.4.1.255). Catalysed by protein O-GlcNAc transferase: OGT (142020352); EGF domain-specific O-GlcNAc transferase: EOGT (142019188).
- UDP-D-glucose + [Protein]-L-serine <=> UDP + G13051 (R09315, EC 2.4.1.376). Catalysed by EGF-domain serine glucosyl/xylosyltransferase: POGLUT1 (142014798).
- UDP-D-glucose + G13052 <=> UDP + G10981 (R09316, EC 2.4.1.-). Catalysed by UDP-glucose:O-linked fucose beta-1,3-glucosyltransferase: B3GLCT (142008833).
- UDP-D-xylose + G03532 <=> UDP + G10913 (R12637, EC 2.4.2.62). Catalysed by xylosyl alpha-1,3-xylosyltransferase: XXYLT1 (142018560).

Other genes on the map:
- POFUT3 (142013341): (RefSeq) GDP-fucose protein O-fucosyltransferase 3 [K09669; EC 2.4.1.221]
- POFUT4 (142015867): (RefSeq) GDP-fucose protein O-fucosyltransferase 4 [K11257; EC 2.4.1.221]
